EMBL GEMs Roseobacter litoralis Och 149: Glycine, serine, alanine, and threonine metabolism
Organism: Roseobacter litoralis Och 149
4 reactions and 6 genes.
The model file names no subsystems; reactions are grouped by the subsystem or pathway that their identifiers have in BiGG, VMH, KEGG or MetaCyc, so a group may be only a fragment of its pathway.

1. Glycine C acetyltransferase  irreversible, EC 2.3.1.37
   L-2-Amino-3-oxobutanoate + Coenzyme A => Acetyl-CoA + Glycine  (cytosol)
   Genes: WP_013964204.1

2. HSDx, EC 1.1.1.3
   L-Homoserine + Nicotinamide adenine dinucleotide <=> L-Aspartate 4-semialdehyde + H+ + Nicotinamide adenine dinucleotide - reduced  (cytosol)
   Genes: WP_013961926.1

3. L-allo-Threonine Aldolase, EC 4.1.2.5
   L-Allo-threonine => Acetaldehyde + Glycine  (cytosol)
   Genes: WP_013960416.1 or WP_013962604.1 or WP_013962679.1

4. Threonine aldolase, EC 4.1.2.5
   L-Threonine => Acetaldehyde + Glycine  (cytosol)
   Genes: WP_013960416.1 or WP_013962604.1 or WP_013962679.1 or WP_013963481.1